Lipids in Dehalogenimonas formicexedens NSZ 14
Subsystem of EMBL GEMs Dehalogenimonas formicexedens NSZ 14, a genome-scale metabolic model of Dehalogenimonas formicexedens NSZ 14. It holds 4 reactions and 1 gene.
The model file names no subsystems; reactions are grouped by the subsystem or pathway that their identifiers have in BiGG, VMH, KEGG or MetaCyc, so a group may be only a fragment of its pathway.

reaction | equation | compartment | EC | gene rule | PMID
Acetyl CoA C acyltransferase  decanoyl CoA | Acetyl-CoA + Decanoyl CoA <-> 3-Oxododecanoyl-CoA + Coenzyme A | cytosol | 2.3.1.16 | - | -
Acetyl CoA C acyltransferase  dodecanoyl CoA | Acetyl-CoA + Dodecanoyl CoA n C120CoA <-> 3-Oxotetradecanoyl-CoA + Coenzyme A | cytosol | - | - | -
Acyl CoA dehydrogenase  decanoyl CoA | Nicotinamide adenine dinucleotide + Decanoyl CoA <-> Trans-Dec-2-enoyl-CoA + H+ + Nicotinamide adenine dinucleotide - reduced | cytosol | 1.1.1, 1.3.99.3 | WP_076003686.1 | -
Acyl CoA dehydrogenase  dodecanoyl CoA | Nicotinamide adenine dinucleotide + Dodecanoyl CoA n C120CoA <-> H+ + Nicotinamide adenine dinucleotide - reduced + Trans Dodec 2 enoyl CoA | cytosol | - | WP_076003686.1 | -